Organism: Zostera marina
Source: MapMan bin assignment (PLAZA 5.0)

Arginine (6):
Zosma03g22430, Zosma04g25200, Zosma05g07180, Zosma06g03160, Zosma06g03190, Zosma06g27560

Gamma-aminobutyrate (4):
Zosma05g19330 Zosma05g12720 Zosma04g02720 Zosma03g00050

Proline (3):
Zosma03g26890, Zosma06g26290, Zosma05g26620

Lysine (4):
Zosma05g24720, Zosma03g04780, Zosma01g30690, Zosma02g20180

Threonine (4):
Zosma06g09740, Zosma01g38940, Zosma05g22410, Zosma01g38950

Cysteine (4):
Zosma05g19670, Zosma01g15310, Zosma06g30800, Zosma02g23650

Branched-chain (10):
Zosma01g18150 Zosma01g19780 Zosma01g28440 Zosma01g37120 Zosma02g16800 Zosma04g26190 Zosma05g32140 Zosma06g02900 Zosma06g02960 Zosma06g03080

Aromatic (14):
Zosma02g07650, Zosma04g13880, Zosma06g08000, Zosma04g20890, Zosma297g00020, Zosma01g08310, Zosma19g00360, Zosma01g28660, Zosma05g07340, Zosma02g13200, Zosma02g07730, Zosma04g20960, Zosma05g01760, Zosma01g32610

MapMan bin: Amino acid metabolism > degradation
Identifier: 4.2
Parent bin: Amino acid metabolism
Child terms with annotated genes: Amino acid metabolism > degradation > arginine (6); Amino acid metabolism > degradation > gamma-aminobutyrate (GABA) (4); Amino acid metabolism > degradation > proline (3); Amino acid metabolism > degradation > lysine (4); Amino acid metabolism > degradation > threonine (4); Amino acid metabolism > degradation > cysteine (4); Amino acid metabolism > degradation > branched-chain amino acid (10); Amino acid metabolism > degradation > aromatic amino acid (14)
